Organism: Homo sapiens

Components:
1. WDR49 (Cilia- and flagella-associated protein 337, UniProt Q8IV35)
2. SAMD11 (Sterile alpha motif domain-containing protein 11, UniProt Q96NU1)
3. L3MBTL1 (Lethal(3)malignant brain tumor-like protein 1, UniProt Q9Y468)

hu.MAP: huMAP3_05772.1
Evidence: machine learning method evidence used in automatic assertion (ECO:0008004)

Complex: Predicted complex L3MBTL1-SAMD11-WDR49
Complex Portal accession: CPX-18595